Organism: Oryza sativa Japonica Group
Source: MapMan bin assignment (MapMan store resource 541)

Genes assigned to this bin (2):
- LOC9269069 (protein CHUP1, chloroplastic)
- LOC9270397 (protein CHUP1, chloroplastic)

MapMan bin: Cytoskeleton organisation > plastid movement > motility factor (CHUP)
Identifier: 20.5.1
Parent bin: Cytoskeleton organisation > plastid movement
